Organism: Nocardia panacis. Proteins placed by automatic annotation (unreviewed entries).

Sub-pathway: (R)-pantoate from 3-methyl-2-oxobutanoate
Step 1 of 2: 3-methyl-2-oxobutanoate hydroxymethyltransferase (EC 2.1.2.11). Genes: panB (D5S18_30705, A0A3A4K8L2)
  (6R)-5,10-methylene-5,6,7,8-tetrahydrofolate + 3-methyl-2-oxobutanoate + H2O = 2-dehydropantoate + (6S)-5,6,7,8-tetrahydrofolate [RHEA:11824]
Step 2 of 2: 2-dehydropantoate 2-reductase (EC 1.1.1.169). Genes: D5S18_26155 (A0A3A4K111), D5S18_32485 (A0A3A4K2G9), D5S18_26110 (A0A3A4K2L8)
  (R)-pantoate + NADP(+) = 2-dehydropantoate + NADPH + H(+) [RHEA:16233]

Sub-pathway: beta-alanine from L-aspartate
Step 1 of 1: aspartate 1-decarboxylase (EC 4.1.1.11). Genes: panD (D5S18_06180, A0A3A4KLM5)
  L-aspartate + H(+) = beta-alanine + CO2 [RHEA:19497]

Sub-pathway: (R)-pantothenate from (R)-pantoate and beta-alanine
Step 1 of 1: pantoate--beta-alanine ligase (AMP-forming) (EC 6.3.2.1). Genes: panC (D5S18_06185, A0A3A4K0X9)
  (R)-pantoate + beta-alanine + ATP = (R)-pantothenate + AMP + diphosphate + H(+) [RHEA:10912]

Pathway: (R)-pantothenate biosynthesis (cofactor biosynthesis) in Nocardia panacis.
